MapMan bin: Cell cycle organisation > mitosis and meiosis > meiotic recombination > meiotic crossover > class II interference-insensitive crossover pathway > Holliday junction resolvase (GEN1)
Species: Lactuca sativa
Database: MapMan bin assignment (PLAZA 5.0)
Identifier: 13.3.5.5.2.3
Parent bin: Cell cycle organisation > mitosis and meiosis > meiotic recombination > meiotic crossover > class II interference-insensitive crossover pathway

Genes assigned to this bin (1):
- Lsat_1_v5_gn_3_135660
